One subsystem of AGORA2 Brevundimonas bacteroides DSM 4726, a genome-scale metabolic model of Brevundimonas bacteroides DSM 4726, version 2.01: 18 reactions and 5 genes.

1. Hydrolysis of L-alanyl-L-aspartate, EC 3.4.11.23
   L-alanyl-L-aspartate + H2O ⇌ L-alanine + L-aspartate  (cytosol)
   Genes: g.240103.CDS.2202 or g.240103.CDS.335 or (g.240103.CDS.2367 or g.240103.CDS.2447) or g.240103.CDS.445 or (g.240103.CDS.2447 or g.240103.CDS.2367)
   MetaNetX MNXR63966

2. Hydrolysis of L-alanyl-L-glutamine, EC 3.4.11.23
   L-alanyl-L-glutamine + H2O ⇌ L-alanine + L-glutamine  (cytosol)
   Genes: g.240103.CDS.2202 or g.240103.CDS.335 or (g.240103.CDS.2447 or g.240103.CDS.2367) or g.240103.CDS.445 or (g.240103.CDS.2447 or g.240103.CDS.2367)
   MetaNetX MNXR63967

3. Hydrolysis of L-alanyl-L-glutamate, EC 3.4.11.23
   L-alanyl-L-glutamate + H2O ⇌ L-alanine + L-glutamate  (cytosol)
   Genes: g.240103.CDS.2202 or g.240103.CDS.335 or (g.240103.CDS.2447 or g.240103.CDS.2367) or g.240103.CDS.445 or (g.240103.CDS.2367 or g.240103.CDS.2447)
   MetaNetX MNXR46338

4. Hydrolysis of L-alanylglycine, EC 3.4.11.23
   L-alanylglycine + H2O ⇌ L-alanine + Glycine  (cytosol)
   Genes: g.240103.CDS.2202 or g.240103.CDS.335 or (g.240103.CDS.2367 or g.240103.CDS.2447) or g.240103.CDS.445 or (g.240103.CDS.2367 or g.240103.CDS.2447)
   MetaNetX MNXR63968

5. Hydrolysis of L-alanyl-L-histidine, EC 3.4.11.23
   L-alanyl-L-histidine + H2O ⇌ L-alanine + L-histidine  (cytosol)
   Genes: g.240103.CDS.2202 or g.240103.CDS.335 or (g.240103.CDS.2447 or g.240103.CDS.2367) or g.240103.CDS.445 or (g.240103.CDS.2447 or g.240103.CDS.2367)
   MetaNetX MNXR63969

6. Hydrolysis of L-alanyl-L-leucine, EC 3.4.11.23
   L-alanyl-L-leucine + H2O ⇌ L-alanine + L-leucine  (cytosol)
   Genes: g.240103.CDS.2202 or g.240103.CDS.335 or (g.240103.CDS.2447 or g.240103.CDS.2367) or g.240103.CDS.445 or (g.240103.CDS.2367 or g.240103.CDS.2447)
   MetaNetX MNXR14387

7. Hydrolysis of L-alanyl-L-threonine, EC 3.4.11.23
   L-alanyl-L-threonine + H2O ⇌ L-alanine + L-threonine  (cytosol)
   Genes: g.240103.CDS.2202 or g.240103.CDS.335 or (g.240103.CDS.2367 or g.240103.CDS.2447) or g.240103.CDS.445 or (g.240103.CDS.2367 or g.240103.CDS.2447)
   MetaNetX MNXR80879

8. Hydrolysis of L-methionyl-L-alanine, EC 3.4.11.23
   H2O + L-methionyl-L-alanine ⇌ L-alanine + L-methionine  (cytosol)
   Genes: g.240103.CDS.2202 or g.240103.CDS.335 or (g.240103.CDS.2447 or g.240103.CDS.2367) or g.240103.CDS.445 or (g.240103.CDS.2447 or g.240103.CDS.2367)
   MetaNetX MNXR80876

9. Hydrolysis of Glycyl-L-methionine, EC 3.4.11.23
   Glycyl-L-methionine + H2O ⇌ Glycine + L-methionine  (cytosol)
   Genes: g.240103.CDS.2202 or g.240103.CDS.335 or (g.240103.CDS.2447 or g.240103.CDS.2367) or g.240103.CDS.445 or (g.240103.CDS.2367 or g.240103.CDS.2447)
   MetaNetX MNXR63965

10. Hydrolysis of Glycyl-L-asparagine, EC 3.4.11.23
   Glycyl-L-asparagine + H2O ⇌ L-asparagine + Glycine  (cytosol)
   Genes: g.240103.CDS.2202 or g.240103.CDS.335 or (g.240103.CDS.2447 or g.240103.CDS.2367) or g.240103.CDS.445 or (g.240103.CDS.2367 or g.240103.CDS.2447)
   MetaNetX MNXR63971

11. Hydrolysis of Glycyl-L-aspartate, EC 3.4.11.23
   Glycyl-L-aspartate + H2O ⇌ L-aspartate + Glycine  (cytosol)
   Genes: g.240103.CDS.2202 or g.240103.CDS.335 or (g.240103.CDS.2447 or g.240103.CDS.2367) or g.240103.CDS.445 or (g.240103.CDS.2367 or g.240103.CDS.2447)
   MetaNetX MNXR63975

12. Hydrolysis of Glycyl-L-glutamine, EC 3.4.11.23
   Glycyl-L-glutamine + H2O ⇌ L-glutamine + Glycine  (cytosol)
   Genes: g.240103.CDS.2202 or g.240103.CDS.335 or (g.240103.CDS.2447 or g.240103.CDS.2367) or g.240103.CDS.445 or (g.240103.CDS.2447 or g.240103.CDS.2367)
   MetaNetX MNXR63972

13. Hydrolysis of Glycyl-L-glutamate, EC 3.4.11.23
   Glycyl-L-glutamate + H2O ⇌ L-glutamate + Glycine  (cytosol)
   Genes: g.240103.CDS.2202 or g.240103.CDS.335 or (g.240103.CDS.2447 or g.240103.CDS.2367) or g.240103.CDS.445 or (g.240103.CDS.2367 or g.240103.CDS.2447)
   MetaNetX MNXR63973

14. Hydrolysis of Glycylleucine, EC 3.4.11.2
   Glycylleucine + H2O ⇌ Glycine + L-leucine  (cytosol)
   Genes: g.240103.CDS.2202 or g.240103.CDS.335 or (g.240103.CDS.2367 or g.240103.CDS.2447) or g.240103.CDS.445 or (g.240103.CDS.2447 or g.240103.CDS.2367)
   MetaNetX MNXR100349

15. Hydrolysis of Glycylphenylalanine, EC 3.4.11.2
   Glycylphenylalanine + H2O ⇌ Glycine + L-phenylalanine  (cytosol)
   Genes: g.240103.CDS.2202 or g.240103.CDS.335 or (g.240103.CDS.2447 or g.240103.CDS.2367) or g.240103.CDS.445 or (g.240103.CDS.2447 or g.240103.CDS.2367)
   MetaNetX MNXR100357

16. Hydrolysis of Prolylglycine, EC 3.4.13.18
   Glycylproline + H2O ⇌ Glycine + L-proline  (cytosol)
   Genes: g.240103.CDS.2202 or g.240103.CDS.335 or (g.240103.CDS.2447 or g.240103.CDS.2367) or g.240103.CDS.445 or (g.240103.CDS.2447 or g.240103.CDS.2367)
   MetaNetX MNXR100360

17. Hydrolysis of Glycyl-L-tyrosine, EC 3.4.11.23
   Glycyl-L-tyrosine + H2O ⇌ Glycine + L-tyrosine  (cytosol)
   Genes: g.240103.CDS.2202 or g.240103.CDS.335 or (g.240103.CDS.2367 or g.240103.CDS.2447) or g.240103.CDS.445 or (g.240103.CDS.2447 or g.240103.CDS.2367)
   MetaNetX MNXR29607

18. Gly-Cys aminopeptidase
   Gly-Cys + H2O → L-cysteine + Glycine  (cytosol)
   Genes: g.240103.CDS.2202 or g.240103.CDS.335 or (g.240103.CDS.2367 or g.240103.CDS.2447) or g.240103.CDS.445 or (g.240103.CDS.2367 or g.240103.CDS.2447)
   MetaNetX MNXR29604

Genes: g.240103.CDS.2202, g.240103.CDS.335, g.240103.CDS.2367, g.240103.CDS.2447, g.240103.CDS.445

Subsystem: Peptide metabolism